# COMPLEMENT signalling
Organism: Danio rerio
Source: CellChatDB

Ligand -> receptor pairs (+ joins subunits):
- c3a.5 -> csmd2 (secreted signaling; PMID 16234578)
- c3b.2 -> csmd2 (secreted signaling; PMID 16234578)
- c3a.1 -> csmd2 (secreted signaling; PMID 16234578)
- c3b.1 -> csmd2 (secreted signaling; PMID 16234578)
- c3a.2 -> csmd2 (secreted signaling; PMID 16234578)
- c3a.3 -> csmd2 (secreted signaling; PMID 16234578)
- c3a.4 -> csmd2 (secreted signaling; PMID 16234578)
- c3a.6 -> csmd2 (secreted signaling; PMID 16234578)
- c4b -> csmd2 (secreted signaling; PMID 16234578)
- c3a.5 -> itgam+itgb2 (secreted signaling; PMID 16234578)
- c3b.2 -> itgam+itgb2 (secreted signaling; PMID 16234578)
- c3a.1 -> itgam+itgb2 (secreted signaling; PMID 16234578)
- c3b.1 -> itgam+itgb2 (secreted signaling; PMID 16234578)
- c3a.2 -> itgam+itgb2 (secreted signaling; PMID 16234578)
- c3a.3 -> itgam+itgb2 (secreted signaling; PMID 16234578)
- c3a.4 -> itgam+itgb2 (secreted signaling; PMID 16234578)
- c3a.6 -> itgam+itgb2 (secreted signaling; PMID 16234578)
- c3a.5 -> itgax+itgb2 (secreted signaling; PMID 16234578)
- c3b.2 -> itgax+itgb2 (secreted signaling; PMID 16234578)
- c3a.1 -> itgax+itgb2 (secreted signaling; PMID 16234578)
- c3b.1 -> itgax+itgb2 (secreted signaling; PMID 16234578)
- c3a.2 -> itgax+itgb2 (secreted signaling; PMID 16234578)
- c3a.3 -> itgax+itgb2 (secreted signaling; PMID 16234578)
- c3a.4 -> itgax+itgb2 (secreted signaling; PMID 16234578)
- c3a.6 -> itgax+itgb2 (secreted signaling; PMID 16234578)

Ligand-side genes: c3a.1; c3a.2; c3a.3; c3a.4; c3a.5; c3a.6; c3b.1; c3b.2; c4b
Receptor genes: csmd2; itgam; itgax; itgb2